Mannose type O-glycan biosynthesis - Ustilaginoidea virens
KEGG pathway uvi00515
Organism: Ustilaginoidea virens (Eukaryotes > Fungi > Ascomycetes > Sordariomycetes)
Projected from a reference pathway through KEGG orthologs, so not all of it need apply to this organism.
Only part of this genome's gene assignments is listed here.
Class: Metabolism > Glycan biosynthesis and metabolism

[Reactions]
- Dolichyl phosphate D-mannose + [Protein]-L-serine => (Man)1 (Ser/Thr)1. Dolichyl phosphate D-mannose + [Protein]-L-serine <=> Dolichyl phosphate + G13027 (R07620, EC 2.4.1.109). Catalysed by dolichyl-phosphate-mannose-protein mannosyltransferase: UV8b_01319 (66062097), UV8b_02987 (66063765), UV8b_05916 (66066693).
